Organism: Streptomyces chartreusis. Proteins placed by automatic annotation (unreviewed entries).

Sub-pathway: CO(2) and formate from oxalate
Step 1 of 2: formyl-CoA transferase (EC 2.8.3.16). Genes: frc (HUT05_08870, A0A7H8T1T3)
  formyl-CoA + oxalate = oxalyl-CoA + formate [RHEA:16545]

Pathway: oxalate degradation (metabolic intermediate degradation) in Streptomyces chartreusis.
